A KEGG organism pathway
Organism: Bacillus kandeliae (Prokaryotes > Bacteria > Bacilli > Bacillus)
Projected from a reference pathway through KEGG orthologs, so not all of it need apply to this organism.
Only part of this genome's gene assignments is listed here.

## Reactions
  UDP-N-acetyl-alpha-D-glucosamine => UDP-2-acetamido-2,6-dideoxy-beta-L-arabino-hexos-4-ulose. UDP-N-acetyl-alpha-D-glucosamine <=> UDP-2-acetamido-2,6-dideoxy-beta-L-arabino-hexos-4-ulose + H2O (R09697, EC 4.2.1.115). Catalysed by UDP-N-acetylglucosamine 4,6-dehydratase: pseB (WDJ61_16345).
  UDP-N-acetyl-alpha-D-glucosamine <=> UDP-N-acetyl-D-mannosamine (R00420, EC 5.1.3.14). Catalysed by UDP-N-acetylglucosamine 2-epimerase (non-hydrolysing): wecB (WDJ61_17265).
  D-Glucose 1-phosphate <=> UDP-glucose. UTP + D-Glucose 1-phosphate <=> Diphosphate + UDP-glucose (R00289, EC 2.7.7.9). Catalysed by UTP--glucose-1-phosphate uridylyltransferase: galU (WDJ61_02115).
  N-Acetyl-alpha-D-glucosamine 1-phosphate => UDP-N-acetyl-alpha-D-glucosamine. UTP + N-Acetyl-alpha-D-glucosamine 1-phosphate <=> Diphosphate + UDP-N-acetyl-alpha-D-glucosamine (R00416, EC 2.7.7.23). Catalysed by bifunctional UDP-N-acetylglucosamine pyrophosphorylase / glucosamine-1-phosphate N-acetyltransferase: glmU (WDJ61_00290).

Name of this pathway: O-Antigen nucleotide sugar biosynthesis - Bacillus kandeliae
KEGG pathway bkn00541
Class: Metabolism > Glycan biosynthesis and metabolism

## Modules complete in this genome
  UDP-ManNAcA biosynthesis, UDP-GlcNAc => UDP-ManNAcA (M01014)
